# Peptidoglycan biosynthesis - Proteus penneri
KEGG pathway ppee00550
Organism: Proteus penneri (Prokaryotes > Bacteria > Enterobacteria > Proteus)
Derived from the reference map by orthology, which does not show that the pathway is active here.
Only part of this genome's gene assignments is listed here.
Class: Metabolism > Glycan biosynthesis and metabolism

[Reactions]
- UDP-N-acetyl-alpha-D-glucosamine => UDP-N-acetyl-3-(1-carboxyvinyl)-D-glucosamine. Phosphoenolpyruvate + UDP-N-acetyl-alpha-D-glucosamine <=> UDP-N-acetyl-3-(1-carboxyvinyl)-D-glucosamine + Orthophosphate (R00660, EC 2.5.1.7). Catalysed by UDP-N-acetylglucosamine 1-carboxyvinyltransferase: murA (I6G31_06755).
- UDP-N-acetyl-3-(1-carboxyvinyl)-D-glucosamine => UDP-N-acetylmuramate. UDP-N-acetylmuramate + NAD+ <=> UDP-N-acetyl-3-(1-carboxyvinyl)-D-glucosamine + NADH + H+ (R03191, EC 1.3.1.98). Catalysed by UDP-N-acetylmuramate dehydrogenase: murB (I6G31_09075).
- UDP-N-acetylmuramate => UDP-N-acetylmuramoyl-L-alanine. ATP + UDP-N-acetylmuramate + L-Alanine <=> ADP + Orthophosphate + UDP-N-acetylmuramoyl-L-alanine (R03193, EC 6.3.2.8). Catalysed by UDP-N-acetylmuramate--alanine ligase: murC (I6G31_14375).
- UDP-N-acetylmuramoyl-L-alanine => UDP-N-acetylmuramoyl-L-alanyl-D-glutamate. ATP + UDP-N-acetylmuramoyl-L-alanine + D-Glutamate <=> ADP + Orthophosphate + UDP-N-acetylmuramoyl-L-alanyl-D-glutamate (R02783, EC 6.3.2.9). Catalysed by UDP-N-acetylmuramoylalanine--D-glutamate ligase: murD (I6G31_14360).
- UDP-N-acetylmuramoyl-L-alanyl-gamma-D-glutamyl-L-lysine + D-Alanyl-D-alanine => UDPMurNAc(oyl-L-Ala-D-gamma-Glu-L-Lys-D-Ala-D-Ala). ATP + UDP-N-acetylmuramoyl-L-alanyl-gamma-D-glutamyl-L-lysine + D-Alanyl-D-alanine <=> ADP + Orthophosphate + UDPMurNAc(oyl-L-Ala-D-gamma-Glu-L-Lys-D-Ala-D-Ala) (R04573, EC 6.3.2.10). Catalysed by UDP-N-acetylmuramoyl-tripeptide--D-alanyl-D-alanine ligase: murF (I6G31_14350).
- UDPMurNAc(oyl-L-Ala-D-gamma-Glu-L-Lys-D-Ala-D-Ala) + di-trans,poly-cis-Undecaprenyl phosphate => MurAc(oyl-L-Ala-D-gamma-Glu-L-Lys-D-Ala-D-Ala)-diphospho-undecaprenol. UDPMurNAc(oyl-L-Ala-D-gamma-Glu-L-Lys-D-Ala-D-Ala) + di-trans,poly-cis-Undecaprenyl phosphate <=> UMP + MurAc(oyl-L-Ala-D-gamma-Glu-L-Lys-D-Ala-D-Ala)-diphospho-undecaprenol (R05629, EC 2.7.8.13). Catalysed by phospho-N-acetylmuramoyl-pentapeptide-transferase: mraY (I6G31_14355).
- MurAc(oyl-L-Ala-D-gamma-Glu-L-Lys-D-Ala-D-Ala)-diphospho-undecaprenol => Undecaprenyl-diphospho-N-acetylmuramoyl-(N-acetylglucosamine)-L-alanyl-gamma-D-glutamyl-L-lysyl-D-alanyl-D-alanine. MurAc(oyl-L-Ala-D-gamma-Glu-L-Lys-D-Ala-D-Ala)-diphospho-undecaprenol + UDP-N-acetyl-alpha-D-glucosamine <=> Undecaprenyl-diphospho-N-acetylmuramoyl-(N-acetylglucosamine)-L-alanyl-gamma-D-glutamyl-L-lysyl-D-alanyl-D-alanine + UDP (R05662, EC 2.4.1.227). Catalysed by UDP-N-acetylglucosamine--N-acetylmuramyl-(pentapeptide) pyrophosphoryl-undecaprenol N-acetylglucosamine transferase: murG (I6G31_14370).
- UDP-N-acetylmuramoyl-L-alanyl-D-glutamate => UDP-N-acetylmuramoyl-L-alanyl-gamma-D-glutamyl-meso-2,6-diaminopimelate. ATP + UDP-N-acetylmuramoyl-L-alanyl-D-glutamate + meso-2,6-Diaminoheptanedioate <=> ADP + Orthophosphate + UDP-N-acetylmuramoyl-L-alanyl-gamma-D-glutamyl-meso-2,6-diaminopimelate (R02788, EC 6.3.2.13). Catalysed by UDP-N-acetylmuramoyl-L-alanyl-D-glutamate--2,6-diaminopimelate ligase: murE (I6G31_14345).
- UDP-N-acetylmuramoyl-L-alanyl-gamma-D-glutamyl-meso-2,6-diaminopimelate + D-Alanyl-D-alanine => UDP-N-acetylmuramoyl-L-alanyl-D-glutamyl-6-carboxy-L-lysyl-D-alanyl-D-alanine. ATP + UDP-N-acetylmuramoyl-L-alanyl-gamma-D-glutamyl-meso-2,6-diaminopimelate + D-Alanyl-D-alanine <=> ADP + Orthophosphate + UDP-N-acetylmuramoyl-L-alanyl-D-glutamyl-6-carboxy-L-lysyl-D-alanyl-D-alanine (R04617, EC 6.3.2.10). Catalysed by UDP-N-acetylmuramoyl-tripeptide--D-alanyl-D-alanine ligase: murF.
- UDP-N-acetylmuramoyl-L-alanyl-D-glutamyl-6-carboxy-L-lysyl-D-alanyl-D-alanine + di-trans,poly-cis-Undecaprenyl phosphate => Undecaprenyl-diphospho-N-acetylmuramoyl-L-alanyl-D-glutamyl-meso-2,6-diaminopimeloyl-D-alanyl-D-alanine. UDP-N-acetylmuramoyl-L-alanyl-D-glutamyl-6-carboxy-L-lysyl-D-alanyl-D-alanine + di-trans,poly-cis-Undecaprenyl phosphate <=> UMP + Undecaprenyl-diphospho-N-acetylmuramoyl-L-alanyl-D-glutamyl-meso-2,6-diaminopimeloyl-D-alanyl-D-alanine (R05630, EC 2.7.8.13). Catalysed by phospho-N-acetylmuramoyl-pentapeptide-transferase: mraY.
- Undecaprenyl-diphospho-N-acetylmuramoyl-L-alanyl-D-glutamyl-meso-2,6-diaminopimeloyl-D-alanyl-D-alanine => Undecaprenyl-diphospho-N-acetylmuramoyl-(N-acetylglucosamine)-L-alanyl-D-glutamyl-meso-2,6-diaminopimeloyl-D-alanyl-D-alanine. Undecaprenyl-diphospho-N-acetylmuramoyl-L-alanyl-D-glutamyl-meso-2,6-diaminopimeloyl-D-alanyl-D-alanine + UDP-N-acetyl-alpha-D-glucosamine <=> Undecaprenyl-diphospho-N-acetylmuramoyl-(N-acetylglucosamine)-L-alanyl-D-glutamyl-meso-2,6-diaminopimeloyl-D-alanyl-D-alanine + UDP (R05032, EC 2.4.1.227). Catalysed by UDP-N-acetylglucosamine--N-acetylmuramyl-(pentapeptide) pyrophosphoryl-undecaprenol N-acetylglucosamine transferase: murG.
- UDP-N-acetyl-3-(1-carboxyvinyl)-D-glucosamine => UDP-N-acetylmuramate. UDP-N-acetylmuramate + NADP+ <=> UDP-N-acetyl-3-(1-carboxyvinyl)-D-glucosamine + NADPH + H+ (R03192, EC 1.3.1.98). Catalysed by UDP-N-acetylmuramate dehydrogenase: murB.
- D-Alanine <=> D-Alanyl-D-alanine. ATP + 2 D-Alanine <=> ADP + Orthophosphate + D-Alanyl-D-alanine (R01150, EC 6.3.2.4). Catalysed by D-alanine-D-alanine ligase: ddlA (I6G31_00915).
- trans,trans-Farnesyl diphosphate => di-trans,poly-cis-Undecaprenyl diphosphate. trans,trans-Farnesyl diphosphate + 8 Isopentenyl diphosphate <=> di-trans,poly-cis-Undecaprenyl diphosphate + 8 Diphosphate (R06447, EC 2.5.1.31). Catalysed by undecaprenyl diphosphate synthase: ispU (I6G31_12945).
- di-trans,poly-cis-Undecaprenyl diphosphate => di-trans,poly-cis-Undecaprenyl phosphate. di-trans,poly-cis-Undecaprenyl diphosphate + H2O <=> di-trans,poly-cis-Undecaprenyl phosphate + Orthophosphate (R05627, EC 3.6.1.27). Catalysed by undecaprenyl-diphosphatase: ybjG (I6G31_03675).

[Other genes on the map]
- ftsI (I6G31_14340): peptidoglycan glycosyltransferase FtsI [K03587; EC 3.4.16.4]
- ftsW (I6G31_14365): peptidoglycan glycosyltransferase [K03588; EC 2.4.99.28]
- mtgA (I6G31_06670): monofunctional biosynthetic peptidoglycan transglycosylase [K03814; EC 2.4.99.28]
- mrcB (I6G31_05505): bifunctional glycosyl transferase/transpeptidase [K05365; EC 2.4.99.28, 3.4.16.4]
- mrcA (I6G31_10060): peptidoglycan glycosyltransferase/peptidoglycan DD-transpeptidase MrcA [K05366; EC 2.4.99.28, 3.4.16.4]
- pbpC (I6G31_15180): peptidoglycan glycosyltransferase PbpC [K05367; EC 2.4.99.28]
- mrdA (I6G31_04595): peptidoglycan DD-transpeptidase MrdA [K05515; EC 3.4.16.4]
- mrdB (I6G31_04600): peptidoglycan glycosyltransferase [K05837; EC 2.4.99.28]
- I6G31_03695: serine hydrolase [K07258; EC 3.4.16.4]
- dacA (I6G31_04610): D-alanyl-D-alanine carboxypeptidase DacA [K07258; EC 3.4.16.4]
- dacB (I6G31_07940): serine-type D-Ala-D-Ala carboxypeptidase [K07259; EC 3.4.16.4, 3.4.21.-]
